Pyridoxine 5'-phosphate biosynthesis in Thalassovita mediterranea

Class: Cofactor biosynthesis. Proteins placed by automatic annotation (unreviewed entries).

Sub-pathway: pyridoxine 5'-phosphate from D-erythrose 4-phosphate
Step 4 of 5: 4-hydroxythreonine-4-phosphate dehydrogenase (EC 1.1.1.262). Genes: pdxA1 (TM5383_00417, A0A0P1GM09)
  4-(phosphooxy)-L-threonine + NAD(+) = 3-amino-2-oxopropyl phosphate + CO2 + NADH [RHEA:32275]
Step 5 of 5: pyridoxine 5'-phosphate synthase (EC 2.6.99.2). Genes: pdxJ (TM5383_00066, A0A0P1GKV3)
  3-amino-2-oxopropyl phosphate + 1-deoxy-D-xylulose 5-phosphate = pyridoxine 5'-phosphate + phosphate + 2 H2O + H(+) [RHEA:15265]
